# Lipid metabolism > lipid trafficking > endoplasmic reticulum-plastid lipid transfer > long-chain acyl-CoA synthetase (LACS9)

Organism: Secale cereale
Source: MapMan bin assignment (PLAZA 5.0)

Genes assigned to this bin (3):
- GWHGASIY019167
- GWHGASIY025244
- GWHGASIY025721

Identifier: 5.8.2.5
Parent bin: Lipid metabolism > lipid trafficking > endoplasmic reticulum-plastid lipid transfer
